Lysine biosynthesis - Acidovorax facilis
KEGG pathway afac00300
Organism: Acidovorax facilis (Prokaryotes > Bacteria > Betaproteobacteria > Acidovorax)
Genes are placed on KEGG's reference pathway by orthology. The organism may not use every step.
Only part of this genome's gene assignments is listed here.
Class: Metabolism > Amino acid metabolism

Lysine biosynthesis, succinyl-DAP pathway, aspartate => lysine (module M00016, complete in this genome)
(1) L-Aspartate => 4-Phospho-L-aspartate. Reaction R00480.
(2) 4-Phospho-L-aspartate => L-Aspartate 4-semialdehyde. L-Aspartate 4-semialdehyde + Orthophosphate + NADP+ <=> 4-Phospho-L-aspartate + NADPH + H+ (R02291, EC 1.2.1.11). Catalysed by aspartate-semialdehyde dehydrogenase: asd (ACN9MJ_18440).
(3) L-Aspartate 4-semialdehyde => (2S,4S)-4-Hydroxy-2,3,4,5-tetrahydrodipicolinate. L-Aspartate 4-semialdehyde + Pyruvate <=> (2S,4S)-4-Hydroxy-2,3,4,5-tetrahydrodipicolinate + H2O (R10147, EC 4.3.3.7). Catalysed by 4-hydroxy-tetrahydrodipicolinate synthase: dapA (ACN9MJ_17790), dapA (ACN9MJ_18305).
(4) (2S,4S)-4-Hydroxy-2,3,4,5-tetrahydrodipicolinate => 2,3,4,5-Tetrahydrodipicolinate. 2,3,4,5-Tetrahydrodipicolinate + NAD+ + H2O <=> (2S,4S)-4-Hydroxy-2,3,4,5-tetrahydrodipicolinate + NADH + H+ (R04198, EC 1.17.1.8). Catalysed by 4-hydroxy-tetrahydrodipicolinate reductase: dapB (ACN9MJ_23455). Alternatively: 2,3,4,5-Tetrahydrodipicolinate + NADP+ + H2O <=> (2S,4S)-4-Hydroxy-2,3,4,5-tetrahydrodipicolinate + NADPH + H+ (R04199, EC 1.17.1.8). Catalysed by 4-hydroxy-tetrahydrodipicolinate reductase: dapB.
(5) 2,3,4,5-Tetrahydrodipicolinate => N-Succinyl-2-L-amino-6-oxoheptanedioate. Succinyl-CoA + 2,3,4,5-Tetrahydrodipicolinate + H2O <=> CoA + N-Succinyl-2-L-amino-6-oxoheptanedioate (R04365, EC 2.3.1.117). Catalysed by 2,3,4,5-tetrahydropyridine-2,6-dicarboxylate N-succinyltransferase: dapD (ACN9MJ_13785).
(6) N-Succinyl-2-L-amino-6-oxoheptanedioate <=> N-Succinyl-LL-2,6-diaminoheptanedioate. N-Succinyl-LL-2,6-diaminoheptanedioate + 2-Oxoglutarate <=> N-Succinyl-2-L-amino-6-oxoheptanedioate + L-Glutamate (R04475, EC 2.6.1.17). Catalysed by acetylornithine/N-succinyldiaminopimelate aminotransferase: ACN9MJ_06945.
(7) N-Succinyl-LL-2,6-diaminoheptanedioate => LL-2,6-Diaminoheptanedioate. N-Succinyl-LL-2,6-diaminoheptanedioate + H2O <=> Succinate + LL-2,6-Diaminoheptanedioate (R02734, EC 3.5.1.18). Catalysed by succinyl-diaminopimelate desuccinylase: dapE (ACN9MJ_13795).
(8) LL-2,6-Diaminoheptanedioate <=> meso-2,6-Diaminoheptanedioate (R02735, EC 5.1.1.7). Catalysed by diaminopimelate epimerase: dapF (ACN9MJ_04405).
(9) meso-2,6-Diaminoheptanedioate => L-Lysine. Reaction R00451.

Modules complete in this genome
Lysine biosynthesis, succinyl-DAP pathway, aspartate => lysine (M00016)
